One subsystem of EMBL GEMs Spirochaeta thermophila DSM 6578, a genome-scale metabolic model of Spirochaeta thermophila DSM 6578: 7 reactions and 4 genes.
The model file names no subsystems; reactions are grouped by the subsystem or pathway that their identifiers have in BiGG, VMH, KEGG or MetaCyc, so a group may be only a fragment of its pathway.

reaction | equation | compartment | EC | gene rule | PMID
Citrate synthase | Acetyl-CoA + H2O + Oxaloacetate → Citrate + CoA + H+ | cytosol | 2.3.3.3 | WP_014624811.1 | -
Aconitase | Citrate ⇌ Isocitrate | cytosol | 4.2.1.3 | WP_014625687.1 | -
Aconitase (half-reaction B, Isocitrate hydro-lyase) | Cis-Aconitate + H2O ⇌ Isocitrate | cytosol | 4.2.1.3 | WP_014625687.1 | -
Isocitrate dehydrogenase (NADP) | Isocitrate + NADP+ ⇌ 2-Oxoglutarate + CO2 + NADPH | cytosol | 1.1.1.42 | WP_014625469.1 | -
Aconitase (half-reaction A, Citrate hydro-lyase) | Citrate ⇌ Cis-Aconitate + H2O | cytosol | 4.2.1.3 | WP_014625687.1 | -
Fumarase | Fumarate + H2O ⇌ L-Malate | cytosol | 4.2.1.2 | WP_014625676.1 | -
Succinyl-CoA synthetase (ADP-forming) | ATP + CoA + Succinate ⇌ ADP + Phosphate + Succinyl-CoA | cytosol | 6.2.1.5 | - | -

Subsystem: Citric Acid Cycle